# RNA processing > organelle machinery > RNA modification > C-to-U RNA editing > PPR-type RNA editing factor activities > RNA editing factor (ECB2/VAC1)

Organism: Salvia bowleyana
Source: MapMan bin assignment (PLAZA 5.0)

Genes assigned to this bin (1):
- SalBow5G2945

Identifier: 16.11.3.3.4.42
Parent bin: RNA processing > organelle machinery > RNA modification > C-to-U RNA editing > PPR-type RNA editing factor activities
